Clusters of the STRING functional association network
Organism: Juglans regia

Toll/interleukin-1 receptor homology (TIR) domain, and ADP binding: LOC108979448, LOC108987527, LOC108993137, LOC108993138, LOC109021563
Toll - interleukin 1 - resistance, and Cytokinin-induced F-Box protein AT3G44326-like: LOC108979347, LOC108979491, LOC108979778, LOC108989137, LOC108989533, LOC108990242, LOC108990682, LOC108990840, LOC108992414, LOC108993139, LOC108993890, LOC108996609, LOC109003901, LOC109007136, LOC109010906, LOC109012971, LOC109018212, LOC109020488, LOC109020487, LOC109021052
Regulation of steroid metabolic process, and Toll - interleukin 1 - resistance: LOC108979491, LOC108989137, LOC108989533, LOC108990242, LOC108990682, LOC108990840, LOC108992414, LOC108996609, LOC109003901, LOC109007136, LOC109010906, LOC109018212, LOC109020488, LOC109020487, LOC109021052
Mixed, incl. Regulation of steroid metabolic process, and Legume lectin domain: LOC108979491, LOC108990242, LOC108990682, LOC108992414, LOC108996609, LOC109003901, LOC109007136, LOC109010906, LOC109020488, LOC109021052
Mixed, incl. Cytokinin-induced F-Box protein AT3G44326-like, and K Homology domain, type 1: LOC108990242, LOC108990682, LOC108996609, LOC109003901, LOC109010906
Mostly uncharacterized, incl. Transcription repressor OFP17, and Large ribosomal RNA subunit accumulation protein YceD: LOC108981139, LOC108981255, LOC108982509, LOC108984183, LOC108984591, LOC108985279, LOC108989035, LOC108989121, LOC108991674, LOC108991684, LOC108992457, LOC108992700, LOC108993011, LOC108993311, LOC108993671, LOC108994286, LOC108994384, LOC108995098, LOC108995266, LOC108996725, LOC108996907, LOC108997222, LOC108999671, LOC108999662, LOC109000277, LOC109002224, LOC109002400, LOC109002766, LOC109003963, LOC109004096, LOC109004999, LOC109005377, LOC109006058, LOC109006609, LOC109008339, LOC109009830, LOC109010527, LOC109016716, LOC109017368, LOC109017614, LOC109018174, LOC109018584, LOC109019876, LOC109019903, LOC109021657, LOC109021991
Mostly uncharacterized, incl. Transcription repressor OFP17, and Mucopolysaccharide metabolic process: LOC108981139, LOC108981255, LOC108982509, LOC108984591, LOC108985279, LOC108989035, LOC108989121, LOC108991674, LOC108991684, LOC108992457, LOC108992700, LOC108993011, LOC108993311, LOC108994384, LOC108995266, LOC108996725, LOC108996907, LOC108999671, LOC108999662, LOC109002224, LOC109002400, LOC109002766, LOC109003963, LOC109004096, LOC109004999, LOC109005377, LOC109006058, LOC109006609, LOC109008339, LOC109009830, LOC109010527, LOC109016716, LOC109017368, LOC109017614, LOC109018174, LOC109018584, LOC109019903, LOC109021657, LOC109021991
Mostly uncharacterized, incl. Transcription repressor OFP17, and Specification of plant organ axis polarity: LOC108981139, LOC108985279, LOC108989035, LOC108991674, LOC108991684, LOC108992457, LOC108993011, LOC108993311, LOC108994384, LOC108996725, LOC108996907, LOC109002400, LOC109002766, LOC109003963, LOC109004096, LOC109005377, LOC109006058, LOC109008339, LOC109017614, LOC109018584, LOC109019903, LOC109021657
Mixed, incl. Transcription repressor OFP17, and Specification of plant organ axis polarity: LOC108981139, LOC108985279, LOC108992457, LOC108993011, LOC108994384, LOC108996725, LOC108996907, LOC109002400, LOC109003963, LOC109004096, LOC109005377, LOC109006058, LOC109008339, LOC109017614, LOC109018584, LOC109019903, LOC109021657
Mixed, incl. Transcription repressor OFP17, and Specification of plant organ axis polarity: LOC108981139, LOC108985279, LOC108993011, LOC108994384, LOC108996725, LOC108996907, LOC109002400, LOC109008339, LOC109017614, LOC109018584, LOC109019903, LOC109021657
Mixed, incl. Transcription repressor OFP17, and Protein SOSEKI, magnoliopsida: LOC108985279, LOC108993011, LOC108996907, LOC109008339, LOC109019903, LOC109021657
Mixed, incl. Alcohol dehydrogenase transcription factor Myb/SANT-like, and Phloem protein 2-like: LOC108989035, LOC108991674, LOC108991684, LOC108993311, LOC109002766
Mostly uncharacterized, incl. Mucopolysaccharide metabolic process, and Protein of unknown function DUF3082: LOC108981255, LOC108982509, LOC108984591, LOC108989121, LOC108992700, LOC108995266, LOC108999671, LOC108999662, LOC109002224, LOC109004999, LOC109006609, LOC109009830, LOC109010527, LOC109016716, LOC109017368, LOC109018174, LOC109021991
Mixed, incl. Mucopolysaccharide metabolic process, and GIY-YIG endonuclease: LOC108984591, LOC108992700, LOC108999662, LOC109004999, LOC109009830, LOC109010527, LOC109016716, LOC109017368, LOC109018174, LOC109021991
Mixed, incl. GIY-YIG endonuclease, and Mucopolysaccharide metabolic process: LOC108992700, LOC109004999, LOC109009830, LOC109017368, LOC109021991
Mixed, incl. Large ribosomal RNA subunit accumulation protein YceD, and Presynaptic phase of homologous DNA pairing and strand exchange: LOC108984183, LOC108993671, LOC108997222, LOC109000277, LOC109019876
Mixed, incl. Collagen formation, and PAN-like domain: LOC108979191, LOC108981775, LOC108981825, LOC108983697, LOC108984994, LOC108985155, LOC108986730, LOC108986746, LOC108990360, LOC108990458, LOC108990979, LOC108992178, LOC108995278, LOC108995870, LOC108998310, LOC108998363, LOC108998764, LOC109002624, LOC109007398, LOC109008805, LOC109009212, LOC109010956, LOC109013254, LOC109013447, LOC109013555, LOC109013908, LOC109013941, LOC109014644, LOC109015302, LOC109015330, LOC109017765, LOC109017974, LOC109017972, LOC109018721
Mixed, incl. Collagen formation, and Cell junction assembly: LOC108979191, LOC108981825, LOC108983697, LOC108984994, LOC108985155, LOC108986730, LOC108986746, LOC108990360, LOC108990458, LOC108990979, LOC108992178, LOC108995278, LOC108998310, LOC108998363, LOC108998764, LOC109002624, LOC109007398, LOC109008805, LOC109009212, LOC109010956, LOC109013254, LOC109013447, LOC109013908, LOC109013941, LOC109014644, LOC109017765, LOC109017974, LOC109017972, LOC109018721
Mixed, incl. Cell junction assembly, and Collagen formation: LOC108979191, LOC108981825, LOC108985155, LOC108986730, LOC108990360, LOC108990458, LOC108990979, LOC108992178, LOC108995278, LOC108998310, LOC108998363, LOC108998764, LOC109007398, LOC109008805, LOC109009212, LOC109010956, LOC109013447, LOC109013908, LOC109013941, LOC109014644, LOC109017765, LOC109017972
Mostly uncharacterized, incl. Cell junction assembly, and PAN-like domain: LOC108979191, LOC108986730, LOC108990458, LOC108990979, LOC108992178, LOC108995278, LOC108998310, LOC109007398, LOC109008805, LOC109009212, LOC109010956, LOC109013447, LOC109013908, LOC109013941, LOC109014644, LOC109017765, LOC109017972
Mixed, incl. Cell junction assembly, and Dirigent-like protein: LOC108979191, LOC108990458, LOC108990979, LOC108992178, LOC109007398, LOC109008805, LOC109009212, LOC109010956, LOC109013447, LOC109014644, LOC109017765, LOC109017972
Mixed, incl. Cell junction assembly, and Dirigent-like protein: LOC108990458, LOC108990979, LOC108992178, LOC109007398, LOC109014644, LOC109017972
Mixed, incl. Protein translocase complex, SecE/Sec61-gamma subunit, and Chaperone binding: LOC108993376, LOC109000481, LOC109000866, LOC109000972, LOC109019191
Toll - interleukin 1 - resistance, and SBP domain: LOC108984998, LOC108984992, LOC108984999, LOC108992413, LOC108993883, LOC108996729, LOC108997513, LOC109003844, LOC109009295, LOC109012965, LOC109014393, LOC109018218
Mixed, incl. SBP domain, and Transcription factor, TCP: LOC108984992, LOC108984999, LOC108992413, LOC108993883, LOC109012965, LOC109014393, LOC109018218
Mostly uncharacterized, incl. Regulation of cell activation, and Arp2/3 complex binding: LOC108979190, LOC108979373, LOC108981269, LOC108981680, LOC108982860, LOC108983280, LOC108983525, LOC108984051, LOC108984130, LOC108984415, LOC108985097, LOC108986440, LOC108987264, LOC108987489, LOC108988151, LOC108989239, LOC108989855, LOC108991132, LOC108993959, LOC108994292, LOC108994399, LOC108994809, LOC108995059, LOC108995174, LOC108995950, LOC108996211, LOC108996587, LOC108996639, LOC108997065, LOC108998289, LOC108998636, LOC108998798, LOC109000762, LOC109001130, LOC109003394, LOC109003956, LOC109006444, LOC109006701, LOC109006895, LOC109007073, LOC109007450, LOC109007841, LOC109010655, LOC109010684, LOC109010777, LOC109011152, LOC109013028, LOC109013507, LOC109013754, LOC109015068, LOC109016071, LOC109017300, LOC109018953, LOC109019386, LOC109019437, LOC109019543, LOC109020934, LOC109022065
Mostly uncharacterized, incl. Regulation of cell activation, and Arp2/3 complex binding: LOC108979190, LOC108979373, LOC108981269, LOC108981680, LOC108983280, LOC108983525, LOC108984130, LOC108984415, LOC108985097, LOC108987264, LOC108987489, LOC108989239, LOC108989855, LOC108991132, LOC108993959, LOC108994292, LOC108994399, LOC108994809, LOC108995059, LOC108995174, LOC108995950, LOC108996211, LOC108996587, LOC108997065, LOC109000762, LOC109001130, LOC109003394, LOC109003956, LOC109006895, LOC109007073, LOC109007450, LOC109010684, LOC109010777, LOC109011152, LOC109013028, LOC109013507, LOC109013754, LOC109015068, LOC109016071, LOC109017300, LOC109018953, LOC109019386, LOC109019437, LOC109019543, LOC109020934, LOC109022065
Mostly uncharacterized, incl. Arp2/3 complex binding, and Protein neddylation: LOC108979190, LOC108979373, LOC108981269, LOC108983525, LOC108984130, LOC108984415, LOC108985097, LOC108989239, LOC108989855, LOC108994292, LOC108994399, LOC108995059, LOC108995174, LOC108996211, LOC108997065, LOC109000762, LOC109001130, LOC109003956, LOC109006895, LOC109007073, LOC109011152, LOC109013028, LOC109013507, LOC109013754, LOC109015068, LOC109016071, LOC109018953, LOC109019386, LOC109019437, LOC109020934
Mostly uncharacterized, incl. Arp2/3 complex binding, and Protein neddylation: LOC108979190, LOC108979373, LOC108981269, LOC108984130, LOC108985097, LOC108989855, LOC108994399, LOC108995059, LOC108995174, LOC108996211, LOC108997065, LOC109000762, LOC109001130, LOC109003956, LOC109006895, LOC109007073, LOC109013028, LOC109013507, LOC109015068, LOC109018953, LOC109019386, LOC109019437, LOC109020934
Mixed, incl. Arp2/3 complex binding, and Protein WVD2-like 5/6: LOC108989855, LOC108994399, LOC108995059, LOC108995174, LOC109000762, LOC109006895, LOC109013028, LOC109013507, LOC109019437, LOC109020934
Mixed, incl. Protein WVD2-like 5/6, and Ovate protein family: LOC108995059, LOC109000762, LOC109013028, LOC109013507, LOC109020934
Mixed, incl. Regulation of cell activation, and Protein neddylation: LOC108979190, LOC108981269, LOC108984130, LOC108985097, LOC108997065, LOC109001130, LOC109003956, LOC109007073, LOC109015068, LOC109018953
Protein neddylation, and SRC2/BAP, C2 domain: LOC108979190, LOC108984130, LOC108985097, LOC108997065, LOC109015068
Mixed, incl. Regulation of cell activation, and Zinc finger, FYVE/PHD-type: LOC108981269, LOC109001130, LOC109003956, LOC109007073, LOC109018953
Mixed, incl. Centrosome, and Uncharacterized protein At4g38062-like: LOC108983525, LOC108984415, LOC108989239, LOC109011152, LOC109013754, LOC109016071
Mixed, incl. Protein disulfide isomerase activity, and Glycosyl hydrolases family 31: LOC108979387, LOC108979560, LOC108979610, LOC108980698, LOC108983388, LOC108983729, LOC108985082, LOC108985748, LOC108986065, LOC108987726, LOC108987759, LOC108990116, LOC108990269, LOC108991341, LOC108991373, LOC108991423, LOC108993721, LOC108994545, LOC108995852, LOC108996300, LOC108996306, LOC108996499, LOC108997058, LOC108997258, LOC108997362, LOC108997363, LOC108997402, LOC108999251, LOC109001023, LOC109001978, LOC109002071, LOC109002294, LOC109003148, LOC109003360, LOC109003359, LOC109003699, LOC109003701, LOC109003706, LOC109003886, LOC109004344, LOC109006066, LOC109008298, LOC109009065, LOC109009084, LOC109009332, LOC109011098, LOC109011167, LOC109011811, LOC109013351, LOC109017241, LOC109018834, LOC109019075, LOC109020152, LOC109021577, LOC109022275
Mostly uncharacterized, incl. CW-type Zinc Finger, and Regulation of cell activation: LOC108981680, LOC108983280, LOC108987264, LOC108987489, LOC108991132, LOC108993959, LOC108994809, LOC108995950, LOC108996587, LOC109003394, LOC109007450, LOC109010684, LOC109010777, LOC109017300, LOC109019543, LOC109022065
Mixed, incl. CW-type Zinc Finger, and Protein WUSCHEL-like: LOC108987264, LOC108987489, LOC108993959, LOC108995950, LOC108996587, LOC109003394, LOC109007450
Mixed, incl. Protein disulfide isomerase activity, and Glycosyl hydrolases family 31: LOC108979387, LOC108979560, LOC108979610, LOC108980698, LOC108983388, LOC108983729, LOC108985082, LOC108985748, LOC108986065, LOC108987726, LOC108987759, LOC108990116, LOC108990269, LOC108991341, LOC108991373, LOC108993721, LOC108994545, LOC108995852, LOC108996300, LOC108996306, LOC108996499, LOC108997058, LOC108997258, LOC108997362, LOC108997363, LOC108997402, LOC108999251, LOC109001978, LOC109002071, LOC109002294, LOC109003148, LOC109003360, LOC109003359, LOC109003699, LOC109003701, LOC109003706, LOC109003886, LOC109004344, LOC109006066, LOC109009065, LOC109009084, LOC109009332, LOC109011098, LOC109011811, LOC109013351, LOC109017241, LOC109019075, LOC109020152, LOC109021577, LOC109022275
Mixed, incl. Domain of unknown function (DUF4408), and Wall-associated receptor kinase C-terminal: LOC108981680, LOC108991132, LOC109010684, LOC109017300, LOC109022065
